FAD biosynthesis in Paracoccus sanguinis

Class: Cofactor biosynthesis. Proteins placed by automatic annotation (unreviewed entries).

Sub-pathway: FAD from FMN
Step 1 of 1: FAD synthase (EC 2.7.7.2); riboflavin kinase (EC 2.7.1.26). Genes: SAMN05444276_103103 (A0A1H2ZIP3)
  FMN + ATP + H(+) = FAD + diphosphate [RHEA:17237]
  riboflavin + ATP = FMN + ADP + H(+) [RHEA:14357]
